Phosphatidylethanolamine biosynthesis in Larus smithsonianus

Class: Phospholipid metabolism. Proteins placed by automatic annotation (unreviewed entries).

Other members. Genes: Pcyt2 (LARSMI_R00083, A0A852GM64), Pisd (LARSMI_R02715, A0A852GRB3)
